Tyrosine metabolism in Dorea longicatena ERR1022324
Subsystem of AGORA2 Dorea longicatena ERR1022324, a genome-scale metabolic model of Dorea longicatena ERR1022324, version 2.01. It holds 3 reactions and 4 genes.

reaction | equation | compartment | EC | gene rule | PMID
prephenate dehydrogenase | NAD+ + Prephenate -> 3-(4-hydroxyphenyl)pyruvate + CO2 + NADH | cytosol | 1.3.1.12 | ERR1022324.contigs.RAST.CDS.765 | -
Tyrosine Transaminase | 2-Oxoglutarate + L-tyrosine <-> 3-(4-hydroxyphenyl)pyruvate + L-glutamate | cytosol | 2.6.1.1, 2.6.1.5, 2.6.1.57, 2.6.1.9 | (ERR1022324.contigs.RAST.CDS.1912 or ERR1022324.contigs.RAST.CDS.2886) or ERR1022324.contigs.RAST.CDS.2886 or (ERR1022324.contigs.RAST.CDS.2885 and unknown gene) | -
PrephenateNADP+ oxidoreductase(decarboxylating) | NADP+ + Prephenate -> 3-(4-hydroxyphenyl)pyruvate + CO2 + NADPH | cytosol | 1.3.1.13 | ERR1022324.contigs.RAST.CDS.765 | -